MapMan bin: Protein homeostasis > proteolysis > metallopeptidase activities > M8-class metalloprotease (Leishmanolysin)
Species: Beta vulgaris
Database: MapMan bin assignment (PLAZA 5.0)
Identifier: 19.4.5.2
Parent bin: Protein homeostasis > proteolysis > metallopeptidase activities

Genes assigned to this bin (1):
- EL10Ac1g01765
